A KEGG organism pathway
Organism: Wallemia ichthyophaga (Eukaryotes > Fungi > Basidiomycetes > Wallemiomycetes)
Derived from the reference map by orthology, which does not show that the pathway is active here.

Reaction sequence 1
(1) L-Glutamate => 4-Aminobutanoate. L-Glutamate <=> 4-Aminobutanoate + CO2 (R00261, EC 4.1.1.15). Catalysed by glutamate decarboxylase: J056_000614.
(2) 4-Aminobutanoate <=> Succinate semialdehyde. 4-Aminobutanoate + 2-Oxoglutarate <=> Succinate semialdehyde + L-Glutamate (R01648, EC 2.6.1.19). Catalysed by 4-aminobutyrate aminotransferase: J056_000930; 4-aminobutyrate aminotransferase / (S)-3-amino-2-methylpropionate transaminase: J056_003686.
(3) Succinate semialdehyde => Succinate. Succinate semialdehyde + NAD+ + H2O <=> Succinate + NADH + H+ (R00713, EC 1.2.1.16). Catalysed by succinate-semialdehyde dehydrogenase / glutarate-semialdehyde dehydrogenase: J056_000871. Alternatively: Succinate semialdehyde + NADP+ + H2O <=> Succinate + NADPH + H+ (R00714, EC 1.2.1.16, 1.2.1.79). Catalysed by succinate-semialdehyde dehydrogenase / glutarate-semialdehyde dehydrogenase: J056_000871.

Further reactions
* Acetyl-CoA <=> Acetoacetyl-CoA. 2 Acetyl-CoA <=> CoA + Acetoacetyl-CoA (R00238, EC 2.3.1.9). Catalysed by acetyl-CoA C-acetyltransferase: J056_000234.
* Acetoacetyl-CoA + Acetyl-CoA => (S)-3-Hydroxy-3-methylglutaryl-CoA. (S)-3-Hydroxy-3-methylglutaryl-CoA + CoA <=> Acetyl-CoA + H2O + Acetoacetyl-CoA (R01978, EC 2.3.3.10). Catalysed by hydroxymethylglutaryl-CoA synthase: J056_001318.
* Acetoacetate <=> Acetoacetyl-CoA. Succinyl-CoA + Acetoacetate <=> Succinate + Acetoacetyl-CoA (R00410, EC 2.8.3.5). Catalysed by 3-oxoacid CoA-transferase: J056_003278.
* Pyruvate => (S)-2-Acetolactate. (S)-2-Acetolactate + CO2 <=> 2 Pyruvate (R00226, EC 2.2.1.6). Catalysed by acetolactate synthase I/II/III large subunit: J056_000137; acetolactate synthase I/III small subunit: J056_001986.
* (S)-3-Hydroxybutanoyl-CoA <=> Acetoacetyl-CoA. (S)-3-Hydroxybutanoyl-CoA + NAD+ <=> Acetoacetyl-CoA + NADH + H+ (R01975, EC 1.1.1.35). Catalysed by 3-hydroxyacyl-CoA dehydrogenase: J056_002981.

The pathway described above: Butanoate metabolism - Wallemia ichthyophaga
KEGG pathway wic00650
Class: Metabolism > Carbohydrate metabolism

Modules complete in this genome
* GABA (gamma-Aminobutyrate) shunt (M00027)
